One subsystem of EMBL GEMs Microbulbifer donghaiensis CGMCC 1 7063, a genome-scale metabolic model of Microbulbifer donghaiensis CGMCC 1 7063: 11 reactions and 16 genes.
The model file names no subsystems; reactions are grouped by the subsystem or pathway that their identifiers have in BiGG, VMH, KEGG or MetaCyc, so a group may be only a fragment of its pathway.

1. Oxoglutarate dehydrogenase (dihydrolipoamide S-succinyltransferase), EC 2.3.1.61
   CoA + S Succinyldihydrolipoamide → Succinyl-CoA + Dihydrolipoamide  (cytosol)
   Genes: WP_073272257.1

2. Succinyl-CoA synthetase (ADP-forming), EC 6.2.1.5
   ATP + CoA + Succinate ⇌ ADP + Phosphate + Succinyl-CoA  (cytosol)
   Genes: WP_073272249.1 and WP_073272252.1

3. Fumarase, EC 4.2.1.2
   Fumarate + H2O ⇌ L-Malate  (cytosol)
   Genes: WP_073276723.1 or WP_073276968.1

4. Malate dehydrogenase, EC 1.1.1.37
   L-Malate + NAD+ ⇌ H+ + NADH + Oxaloacetate  (cytosol)
   Genes: WP_073270833.1

5. Citrate synthase, EC 2.3.3.3
   Acetyl-CoA + H2O + Oxaloacetate → Citrate + CoA + H+  (cytosol)
   Genes: WP_073272275.1

6. Aconitase, EC 4.2.1.3
   Citrate ⇌ Isocitrate  (cytosol)
   Genes: WP_073273426.1 or WP_073277845.1

7. Aconitase (half-reaction B, Isocitrate hydro-lyase), EC 4.2.1.3
   Cis-Aconitate + H2O ⇌ Isocitrate  (cytosol)
   Genes: WP_073273426.1 or WP_073277845.1

8. Isocitrate dehydrogenase (NADP), EC 1.1.1.42
   Isocitrate + NADP+ ⇌ 2-Oxoglutarate + CO2 + NADPH  (cytosol)
   Genes: WP_073270759.1

9. 2-Oxogluterate dehydrogenase, EC 2.3.1.61
   2-Oxoglutarate + CoA + NAD+ → CO2 + NADH + Succinyl-CoA  (cytosol)
   Genes: WP_073272257.1 and WP_073272260.1 and WP_073274586.1

10. Aconitase (half-reaction A, Citrate hydro-lyase), EC 4.2.1.3
   Citrate ⇌ Cis-Aconitate + H2O  (cytosol)
   Genes: WP_073273426.1 or WP_073277845.1

11. Succinate dehydrogenase, EC 1.3.5.1
   FADH2 + Fumarate → FAD + Succinate  (cytosol)
   Genes: WP_073272263.1 and WP_073272266.1 and WP_073272269.1 and WP_073272272.1

Genes: WP_073273426.1, WP_073277845.1, WP_073272257.1, WP_073272260.1, WP_073274586.1, WP_073272275.1, WP_073276723.1, WP_073276968.1, WP_073270759.1, WP_073270833.1, WP_073272263.1, WP_073272266.1, WP_073272269.1, WP_073272272.1, WP_073272249.1, WP_073272252.1

Subsystem: Citric Acid Cycle